EMBL GEMs Desulfotomaculum copahuensis LMa1: Transport, Outer Membrane Porin
Organism: Desulfotomaculum copahuensis LMa1
62 reactions and 1 gene.
The model file names no subsystems; reactions are grouped by the subsystem or pathway that their identifiers have in BiGG, VMH, KEGG or MetaCyc, so a group may be only a fragment of its pathway.

1. 3 hydroxyphenylacetic acid transport via diffusion extracellular to periplasm (3hoxpactex)
   3 Hydroxyphenylacetic acid [extracellular space] <-> 3 Hydroxyphenylacetic acid [periplasm]

2. LalaDgluMdap (tripeptide) transport via diffusion (extracellular to periplasm) (3PEPTtex)
   L-alanine-D-glutamate-meso-2,6-diaminoheptanedioate [extracellular space] <-> L-alanine-D-glutamate-meso-2,6-diaminoheptanedioate [periplasm]

3. LalaDgluMdapDala (pentapeptide) transport via diffusion (extracellular to periplasm) (4PEPTtex)
   L-alanine-D-glutamate-meso-2,6-diaminoheptanedioate-D-alanine [extracellular space] <-> L-alanine-D-glutamate-meso-2,6-diaminoheptanedioate-D-alanine [periplasm]

4. 4-aminobutyrate transport via diffusion (extracellular to periplasm) (ABUTtex)
   4-Aminobutanoate [extracellular space] <-> 4-Aminobutanoate [periplasm]

5. Acetoacetate transport via diffusion (extracellular to periplasm) (ACACtex)
   Acetoacetate [extracellular space] <-> Acetoacetate [periplasm]

6. Acetate transport via diffusion (extracellular to periplasm) (ACtex)
   Acetate [extracellular space] <-> Acetate [periplasm]
   Genes: WP_066669791.1

7. Adenine transport via diffusion (extracellular to periplasm) (ADEtex)
   Adenine [extracellular space] <-> Adenine [periplasm]

8. L-alanine transport via diffusion (extracellular to periplasm) (ALAtex)
   L-Alanine [extracellular space] <-> L-Alanine [periplasm]

9. GlcNAc-anhMurNAc transport via diffusion (extracellular to periplasm) (ANHGMtex)
   N-Acetyl-D-glucosamine(anhydrous)N-Acetylmuramic acid [extracellular space] <-> N-Acetyl-D-glucosamine(anhydrous)N-Acetylmuramic acid [periplasm]

10. L-arginine transport via diffusion (extracellular to periplasm) (ARGtex)
   L-Arginine [extracellular space] <-> L-Arginine [periplasm]

11. Arsenite transport via diffusion (extracellular to periplasm) (ASO3tex)
   Arsenite [extracellular space] <-> Arsenite [periplasm]

12. Beta-alanine transport via diffusion (extracellular to periplasm) (BALAtex)
   Beta-Alanine [extracellular space] <-> Beta-Alanine [periplasm]

13. Butyrate transport via diffusion (extracellular to periplasm) (BUTtex)
   Butyrate (n-C4:0) [extracellular space] <-> Butyrate (n-C4:0) [periplasm]
   Genes: WP_066669791.1

14. Calcium (Ca+2) transport via diffusion (extracellular to periplasm) (CA2tex), EC 3.6.3.8
   Calcium [extracellular space] <-> Calcium [periplasm]
   Genes: WP_066669791.1

15. Cadmium (Cd+2) transport via diffusion (extracellular to periplasm) (CD2tex)
   Cadmium [extracellular space] <-> Cadmium [periplasm]
   Genes: WP_066669791.1

16. L-Cysteinylglycine transport via diffusion (extracellular to periplasm) (CGLYtex)
   Cys-Gly [extracellular space] <-> Cys-Gly [periplasm]

17. Chloride (Cl-1) transport via diffusion (extracellular to periplasm) (CLtex)
   Chloride [extracellular space] <-> Chloride [periplasm]
   Genes: WP_066669791.1

18. CO2 transport via diffusion (extracellular to periplasm) (CO2tex)
   CO2 [extracellular space] <-> CO2 [periplasm]
   Genes: WP_066669791.1

19. Cobalt (Co+2) transport via diffusion (extracellular to periplasm) (COBALT2tex)
   Co2+ [extracellular space] <-> Co2+ [periplasm]
   Genes: WP_066669791.1

20. Copper (Cu+2) transport via diffusion (extracellular to periplasm) (CU2tex)
   Cu2+ [extracellular space] <-> Cu2+ [periplasm]
   Genes: WP_066669791.1

21. L-cysteine transport via diffusion (extracellular to periplasm) (CYStex)
   L-Cysteine [extracellular space] <-> L-Cysteine [periplasm]

22. Decanoate transport via diffusion (extracellular to periplasm) (DCAtex)
   Decanoate (n-C10:0) [extracellular space] <-> Decanoate (n-C10:0) [periplasm]

23. D-lactate transport via diffusion (extracellular to periplasm) (D_LACtex)
   D-Lactate [extracellular space] <-> D-Lactate [periplasm]

24. D-serine transport via diffusion (extracellular to periplasm) (DSERtex)
   D-Serine [extracellular space] <-> D-Serine [periplasm]

25. Ethanol transport via diffusion (extracellular to periplasm) (ETOHtex)
   Ethanol [extracellular space] <-> Ethanol [periplasm]
   Genes: WP_066669791.1

26. Iron (II) transport via diffusion (extracellular to periplasm) (FE2tex)
   Fe2+ [extracellular space] <-> Fe2+ [periplasm]
   Genes: WP_066669791.1

27. Iron (III) transport via diffusion (extracellular to periplasm) (FE3tex)
   Fe3+ [extracellular space] <-> Fe3+ [periplasm]
   Genes: WP_066669791.1

28. Formate transport via diffusion (extracellular to periplasm) (FORtex)
   Formate [extracellular space] <-> Formate [periplasm]
   Genes: WP_066669791.1

29. D-galacturonate transport via diffusion (extracellular to periplasm) (GALURtex)
   D-Galacturonate [extracellular space] <-> D-Galacturonate [periplasm]
   Genes: WP_066669791.1

30. D-glucuronat transport via diffusion (extracellular to periplasm) (GLCURtex)
   D-Glucuronate [extracellular space] <-> D-Glucuronate [periplasm]
   Genes: WP_066669791.1

31. Glycerol transport via diffusion (extracellular to periplasm) (GLYCtex)
   Glycerol [extracellular space] <-> Glycerol [periplasm]
   Genes: WP_066669791.1

32. Glycine transport via diffusion (extracellular to periplasm) (GLYtex)
   Glycine [extracellular space] <-> Glycine [periplasm]

33. H2O transport via diffusion (extracellular to periplasm) (H2Otex)
   H2O [extracellular space] <-> H2O [periplasm]
   Genes: WP_066669791.1 (can also be spontaneous)

34. Hydrogen transport via diffusion (extracellular to periplasm) (H2tex)
   H2 [extracellular space] <-> H2 [periplasm]
   Genes: WP_066669791.1

35. 3-(3-hydroxyphenyl)propionate transport via diffusion (extracellular to periplasm) (HPPPNtex)
   3-(3-hydroxy-phenyl)propionate [extracellular space] <-> 3-(3-hydroxy-phenyl)propionate [periplasm]

36. Proton transport via diffusion (extracellular to periplasm) (Htex)
   H+ [extracellular space] <-> H+ [periplasm]
   Genes: WP_066669791.1

37. Hypoxanthine transport via diffusion (extracellular to periplasm) (HYXNtex)
   Hypoxanthine [extracellular space] <-> Hypoxanthine [periplasm]
   Genes: WP_066669791.1

38. L-isoleucine transport via diffusion (extracellular to periplasm) (ILEtex)
   L-Isoleucine [extracellular space] <-> L-Isoleucine [periplasm]
   Genes: WP_066669791.1

39. Indole transport via diffusion (extracellular to periplasm) (INDOLEtex)
   Indole [extracellular space] <-> Indole [periplasm]

40. Potassium transport via diffusion (extracellular to periplasm) (Ktex)
   Potassium [extracellular space] <-> Potassium [periplasm]
   Genes: WP_066669791.1

41. L-leucine transport via diffusion (extracellular to periplasm) (LEUtex)
   L-Leucine [extracellular space] <-> L-Leucine [periplasm]
   Genes: WP_066669791.1

42. L-lactate transport via diffusion (extracellular to periplasm) (L_LACtex)
   L-Lactate [extracellular space] <-> L-Lactate [periplasm]

43. L-lysine transport via diffusion (extracellular to periplasm) (LYStex)
   L-Lysine [extracellular space] <-> L-Lysine [periplasm]
   Genes: WP_066669791.1

44. Methanol transport via diffusion (extracellular to periplasm) (MEOHtex)
   Methanol [extracellular space] <-> Methanol [periplasm]
   Genes: WP_066669791.1

45. Magnesium (Mg+2) transport via diffusion (extracellular to periplasm) (MG2tex)
   Magnesium [extracellular space] <-> Magnesium [periplasm]
   Genes: WP_066669791.1

46. Manganese (Mn+2) transport via diffusion (extracellular to periplasm) (MNtex)
   Mn2+ [extracellular space] <-> Mn2+ [periplasm]
   Genes: WP_066669791.1

47. Sodium transport via diffusion (extracellular to periplasm) (NAtex)
   Sodium [extracellular space] <-> Sodium [periplasm]
   Genes: WP_066669791.1

48. Ammonia transport via diffusion (extracellular to periplasm) (NH4tex)
   Ammonium [extracellular space] <-> Ammonium [periplasm]
   Genes: WP_066669791.1 (can also be spontaneous)

49. Nickel transport via diffusion (extracellular to periplasm) (NI2tex)
   Nickel [extracellular space] <-> Nickel [periplasm]
   Genes: WP_066669791.1

50. Nitrite transport via diffusion (extracellular to periplasm) (NO2tex)
   Nitrite [extracellular space] <-> Nitrite [periplasm]
   Genes: WP_066669791.1

51. Nitrate transport via diffusion (extracellular to periplasm) (NO3tex)
   Nitrate [extracellular space] <-> Nitrate [periplasm]
   Genes: WP_066669791.1

52. Octanoate transport via diffusion (extracellular to periplasm) (OCTAtex)
   Octanoate (n-C8:0) [extracellular space] <-> Octanoate (n-C8:0) [periplasm]

53. L-phenylalanine transport via diffusion (extracellular to periplasm) (PHEtex)
   L-Phenylalanine [extracellular space] <-> L-Phenylalanine [periplasm]

54. Phosphate transport via diffusion (extracellular to periplasm) (PItex)
   Phosphate [extracellular space] <-> Phosphate [periplasm]
   Genes: WP_066669791.1

55. Propionate transport via diffusion (PPAtex)
   Propionate (n-C3:0) [extracellular space] <-> Propionate (n-C3:0) [periplasm]
   Genes: WP_066669791.1

56. Putrescine transport via diffusion (extracellular to periplasm) (PTRCtex)
   Putrescine [extracellular space] <-> Putrescine [periplasm]

57. Pyruvate transport via diffusion (extracellular to periplasm) (PYRtex)
   Pyruvate [extracellular space] <-> Pyruvate [periplasm]
   Genes: WP_066669791.1

58. Sulfate transport via diffusion (extracellular to periplasm) (SO4tex)
   Sulfate [extracellular space] <-> Sulfate [periplasm]
   Genes: WP_066669791.1

59. L-tryptophan transport via diffusion (extracellular to periplasm) (TRPtex)
   L-Tryptophan [extracellular space] <-> L-Tryptophan [periplasm]

60. L-valine transport via diffusion (extracellular to periplasm) (VALtex)
   L-Valine [extracellular space] <-> L-Valine [periplasm]
   Genes: WP_066669791.1

61. Xanthine transport via diffusion (extracellular to periplasm) (XANtex)
   Xanthine [extracellular space] <-> Xanthine [periplasm]

62. Zinc (Zn+2) transport via diffusion (extracellular to periplasm) (Zn2tex)
   Zinc [extracellular space] <-> Zinc [periplasm]
   Genes: WP_066669791.1